ECEL1: predicted functional interactions
Reactome functional interaction network. Organism: Homo sapiens.

ECEL1 has a predicted functional interaction (classifier score) with ECE1 (0.91), USP19 (0.91).